Target: Aldh1a2
Organism: Mus musculus (translated from human by orthology)
Identifier: Q62148
Protein name: Retinal dehydrogenase 2

Regulation collected from pathway and interaction resources:
1. Psip1 (PC4 and SFRS1-interacting protein) activates Aldh1a2 [SPIKE; PMID 15238362]
2. Ube3a (Ubiquitin-protein ligase E3A) inhibits Aldh1a2 [SIGNOR; PMID 29076503]
3. Gata3 (Trans-acting T-cell-specific transcription factor GATA-3) induces transcription of Aldh1a2 [ExTRI, ReMap, TRRUST, DoRothEA confidence B; PMID 9819382]
4. Irf4 (Interferon regulatory factor 4) induces transcription of Aldh1a2 [GOA, ReMap, DoRothEA confidence D; PMID 30413670]
5. Spi1 (Transcription factor PU.1) induces transcription of Aldh1a2 [GOA, PAZAR, ReMap, DoRothEA confidence B; PMID 30413670]
6. Tal1 (T-cell acute lymphocytic leukemia protein 1 homolog) induces transcription of Aldh1a2 [ExTRI, ReMap, TRRUST, DoRothEA confidence A; PMID 9819382]